Pathway: Fatty acid biosynthesis - Aedes albopictus (Asian tiger mosquito)
KEGG pathway aalb00061
Organism: Aedes albopictus (Asian tiger mosquito) (Eukaryotes > Animals > Insects > Diptera)
Projected from a reference pathway through KEGG orthologs, so not all of it need apply to this organism.
Class: Metabolism > Lipid metabolism

Fatty acid biosynthesis, elongation (module M00083, complete in this genome)
1. Acetyl-[acyl-carrier protein] + Malonyl-[acyl-carrier protein] => Acetoacetyl-[acp]. Acetyl-[acyl-carrier protein] + Malonyl-[acyl-carrier protein] <=> Acetoacetyl-[acp] + CO2 + Acyl-carrier protein (R04355, EC 2.3.1.179, 2.3.1.85). Catalysed by fatty acid synthase, animal type: 109407207, FASN1 (109419595), 109421176, 109421178, 109421326, 109421327, FASN3 (109426323), 109427809, 109427811, 115265184, 115265185, 115265533, 115265534, 115265569; 3-oxoacyl-[acyl-carrier-protein] synthase II: 109398827.
2. Acetoacetyl-[acp] <=> (3R)-3-Hydroxybutanoyl-[acyl-carrier protein]. (3R)-3-Hydroxybutanoyl-[acyl-carrier protein] + NADP+ <=> Acetoacetyl-[acp] + NADPH + H+ (R04533, EC 2.3.1.85). Catalysed by fatty acid synthase, animal type: 109407207, FASN1, 109421176, 109421178, 109421326, 109421327, FASN3, 109427809, 109427811, 115265184, 115265185, 115265533, 115265534, 115265569.
3. (3R)-3-Hydroxybutanoyl-[acyl-carrier protein] <=> But-2-enoyl-[acyl-carrier protein]. (3R)-3-Hydroxybutanoyl-[acyl-carrier protein] <=> But-2-enoyl-[acyl-carrier protein] + H2O (R04428, EC 2.3.1.85). Catalysed by fatty acid synthase, animal type: 109407207, FASN1, 109421176, 109421178, 109421326, 109421327, FASN3, 109427809, 109427811, 115265184, 115265185, 115265533, 115265534, 115265569.
4. But-2-enoyl-[acyl-carrier protein] <=> Butyryl-[acp]. Butyryl-[acp] + NADP+ <=> But-2-enoyl-[acyl-carrier protein] + NADPH + H+ (R04430, EC 2.3.1.85, 1.3.1.-). Catalysed by fatty acid synthase, animal type: 109407207, FASN1, 109421176, 109421178, 109421326, 109421327, FASN3, 109427809, 109427811, 115265184, 115265185, 115265533, 115265534, 115265569; mitochondrial enoyl-[acyl-carrier protein] reductase / trans-2-enoyl-CoA reductase: 109402270, 115257450, 115257894.
5. Butyryl-[acp] + Malonyl-[acyl-carrier protein] => 3-Oxohexanoyl-[acp]. Butyryl-[acp] + Malonyl-[acyl-carrier protein] <=> 3-Oxohexanoyl-[acp] + CO2 + Acyl-carrier protein (R04952, EC 2.3.1.179, 2.3.1.85). Catalysed by fatty acid synthase, animal type: 109407207, FASN1, 109421176, 109421178, 109421326, 109421327, FASN3, 109427809, 109427811, 115265184, 115265185, 115265533, 115265534, 115265569; 3-oxoacyl-[acyl-carrier-protein] synthase II: 109398827.
6. 3-Oxohexanoyl-[acp] <=> (3R)-3-Hydroxyhexanoyl-[acyl-carrier protein]. (3R)-3-Hydroxyhexanoyl-[acyl-carrier protein] + NADP+ <=> 3-Oxohexanoyl-[acp] + NADPH + H+ (R04953, EC 2.3.1.85). Catalysed by fatty acid synthase, animal type: 109407207, FASN1, 109421176, 109421178, 109421326, 109421327, FASN3, 109427809, 109427811, 115265184, 115265185, 115265533, 115265534, 115265569.
7. (3R)-3-Hydroxyhexanoyl-[acyl-carrier protein] <=> trans-Hex-2-enoyl-[acp]. (3R)-3-Hydroxyhexanoyl-[acyl-carrier protein] <=> trans-Hex-2-enoyl-[acp] + H2O (R04954, EC 2.3.1.85). Catalysed by fatty acid synthase, animal type: 109407207, FASN1, 109421176, 109421178, 109421326, 109421327, FASN3, 109427809, 109427811, 115265184, 115265185, 115265533, 115265534, 115265569.
8. trans-Hex-2-enoyl-[acp] <=> Hexanoyl-[acp]. Hexanoyl-[acp] + NADP+ <=> trans-Hex-2-enoyl-[acp] + NADPH + H+ (R04956, EC 2.3.1.85, 1.3.1.-). Catalysed by fatty acid synthase, animal type: 109407207, FASN1, 109421176, 109421178, 109421326, 109421327, FASN3, 109427809, 109427811, 115265184, 115265185, 115265533, 115265534, 115265569; mitochondrial enoyl-[acyl-carrier protein] reductase / trans-2-enoyl-CoA reductase: 109402270, 115257450, 115257894.
9. Hexanoyl-[acp] + Malonyl-[acyl-carrier protein] => 3-Oxooctanoyl-[acp]. Hexanoyl-[acp] + Malonyl-[acyl-carrier protein] <=> 3-Oxooctanoyl-[acp] + CO2 + Acyl-carrier protein (R04957, EC 2.3.1.179, 2.3.1.85). Catalysed by fatty acid synthase, animal type: 109407207, FASN1, 109421176, 109421178, 109421326, 109421327, FASN3, 109427809, 109427811, 115265184, 115265185, 115265533, 115265534, 115265569; 3-oxoacyl-[acyl-carrier-protein] synthase II: 109398827.
10. 3-Oxooctanoyl-[acp] <=> (3R)-3-Hydroxyoctanoyl-[acyl-carrier protein]. (3R)-3-Hydroxyoctanoyl-[acyl-carrier protein] + NADP+ <=> 3-Oxooctanoyl-[acp] + NADPH + H+ (R04536, EC 2.3.1.85). Catalysed by fatty acid synthase, animal type: 109407207, FASN1, 109421176, 109421178, 109421326, 109421327, FASN3, 109427809, 109427811, 115265184, 115265185, 115265533, 115265534, 115265569.
11. (3R)-3-Hydroxyoctanoyl-[acyl-carrier protein] <=> trans-Oct-2-enoyl-[acp]. (3R)-3-Hydroxyoctanoyl-[acyl-carrier protein] <=> trans-Oct-2-enoyl-[acp] + H2O (R04537, EC 2.3.1.85). Catalysed by fatty acid synthase, animal type: 109407207, FASN1, 109421176, 109421178, 109421326, 109421327, FASN3, 109427809, 109427811, 115265184, 115265185, 115265533, 115265534, 115265569.
12. trans-Oct-2-enoyl-[acp] <=> Octanoyl-[acp]. Octanoyl-[acp] + NADP+ <=> trans-Oct-2-enoyl-[acp] + NADPH + H+ (R04959, EC 2.3.1.85, 1.3.1.-). Catalysed by fatty acid synthase, animal type: 109407207, FASN1, 109421176, 109421178, 109421326, 109421327, FASN3, 109427809, 109427811, 115265184, 115265185, 115265533, 115265534, 115265569; mitochondrial enoyl-[acyl-carrier protein] reductase / trans-2-enoyl-CoA reductase: 109402270, 115257450, 115257894.
13. Octanoyl-[acp] + Malonyl-[acyl-carrier protein] => 3-Oxodecanoyl-[acp]. Octanoyl-[acp] + Malonyl-[acyl-carrier protein] <=> 3-Oxodecanoyl-[acp] + CO2 + Acyl-carrier protein (R04960, EC 2.3.1.179, 2.3.1.85). Catalysed by fatty acid synthase, animal type: 109407207, FASN1, 109421176, 109421178, 109421326, 109421327, FASN3, 109427809, 109427811, 115265184, 115265185, 115265533, 115265534, 115265569; 3-oxoacyl-[acyl-carrier-protein] synthase II: 109398827.
14. 3-Oxodecanoyl-[acp] <=> (3R)-3-Hydroxydecanoyl-[acyl-carrier protein]. (3R)-3-Hydroxydecanoyl-[acyl-carrier protein] + NADP+ <=> 3-Oxodecanoyl-[acp] + NADPH (R04534, EC 2.3.1.85). Catalysed by fatty acid synthase, animal type: 109407207, FASN1, 109421176, 109421178, 109421326, 109421327, FASN3, 109427809, 109427811, 115265184, 115265185, 115265533, 115265534, 115265569.
15. (3R)-3-Hydroxydecanoyl-[acyl-carrier protein] <=> trans-Dec-2-enoyl-[acp]. (3R)-3-Hydroxydecanoyl-[acyl-carrier protein] <=> trans-Dec-2-enoyl-[acp] + H2O (R04535, EC 2.3.1.85). Catalysed by fatty acid synthase, animal type: 109407207, FASN1, 109421176, 109421178, 109421326, 109421327, FASN3, 109427809, 109427811, 115265184, 115265185, 115265533, 115265534, 115265569.
16. trans-Dec-2-enoyl-[acp] <=> Decanoyl-[acp]. Decanoyl-[acp] + NADP+ <=> trans-Dec-2-enoyl-[acp] + NADPH + H+ (R04962, EC 2.3.1.85, 1.3.1.-). Catalysed by fatty acid synthase, animal type: 109407207, FASN1, 109421176, 109421178, 109421326, 109421327, FASN3, 109427809, 109427811, 115265184, 115265185, 115265533, 115265534, 115265569; mitochondrial enoyl-[acyl-carrier protein] reductase / trans-2-enoyl-CoA reductase: 109402270, 115257450, 115257894.
17. Decanoyl-[acp] + Malonyl-[acyl-carrier protein] => 3-Oxododecanoyl-[acp]. Decanoyl-[acp] + Malonyl-[acyl-carrier protein] <=> 3-Oxododecanoyl-[acp] + CO2 + Acyl-carrier protein (R04963, EC 2.3.1.179, 2.3.1.85). Catalysed by fatty acid synthase, animal type: 109407207, FASN1, 109421176, 109421178, 109421326, 109421327, FASN3, 109427809, 109427811, 115265184, 115265185, 115265533, 115265534, 115265569; 3-oxoacyl-[acyl-carrier-protein] synthase II: 109398827.
18. 3-Oxododecanoyl-[acp] <=> (3R)-3-Hydroxydodecanoyl-[acyl-carrier protein]. (3R)-3-Hydroxydodecanoyl-[acyl-carrier protein] + NADP+ <=> 3-Oxododecanoyl-[acp] + NADPH + H+ (R04964, EC 2.3.1.85). Catalysed by fatty acid synthase, animal type: 109407207, FASN1, 109421176, 109421178, 109421326, 109421327, FASN3, 109427809, 109427811, 115265184, 115265185, 115265533, 115265534, 115265569.
19. (3R)-3-Hydroxydodecanoyl-[acyl-carrier protein] <=> trans-Dodec-2-enoyl-[acp]. (3R)-3-Hydroxydodecanoyl-[acyl-carrier protein] <=> trans-Dodec-2-enoyl-[acp] + H2O (R04965, EC 2.3.1.85). Catalysed by fatty acid synthase, animal type: 109407207, FASN1, 109421176, 109421178, 109421326, 109421327, FASN3, 109427809, 109427811, 115265184, 115265185, 115265533, 115265534, 115265569.
20. trans-Dodec-2-enoyl-[acp] <=> Dodecanoyl-[acyl-carrier protein]. Dodecanoyl-[acyl-carrier protein] + NADP+ <=> trans-Dodec-2-enoyl-[acp] + NADPH + H+ (R04725, EC 2.3.1.85, 1.3.1.-). Catalysed by fatty acid synthase, animal type: 109407207, FASN1, 109421176, 109421178, 109421326, 109421327, FASN3, 109427809, 109427811, 115265184, 115265185, 115265533, 115265534, 115265569; mitochondrial enoyl-[acyl-carrier protein] reductase / trans-2-enoyl-CoA reductase: 109402270, 115257450, 115257894.
21. Dodecanoyl-[acyl-carrier protein] + Malonyl-[acyl-carrier protein] => 3-Oxotetradecanoyl-[acp]. Dodecanoyl-[acyl-carrier protein] + Malonyl-[acyl-carrier protein] <=> 3-Oxotetradecanoyl-[acp] + CO2 + Acyl-carrier protein (R04726, EC 2.3.1.179, 2.3.1.85). Catalysed by fatty acid synthase, animal type: 109407207, FASN1, 109421176, 109421178, 109421326, 109421327, FASN3, 109427809, 109427811, 115265184, 115265185, 115265533, 115265534, 115265569; 3-oxoacyl-[acyl-carrier-protein] synthase II: 109398827.
22. 3-Oxotetradecanoyl-[acp] <=> (3R)-3-Hydroxytetradecanoyl-[acyl-carrier protein]. (3R)-3-Hydroxytetradecanoyl-[acyl-carrier protein] + NADP+ <=> 3-Oxotetradecanoyl-[acp] + NADPH + H+ (R04566, EC 2.3.1.85). Catalysed by fatty acid synthase, animal type: 109407207, FASN1, 109421176, 109421178, 109421326, 109421327, FASN3, 109427809, 109427811, 115265184, 115265185, 115265533, 115265534, 115265569.
23. (3R)-3-Hydroxytetradecanoyl-[acyl-carrier protein] <=> trans-Tetradec-2-enoyl-[acp]. (3R)-3-Hydroxytetradecanoyl-[acyl-carrier protein] <=> trans-Tetradec-2-enoyl-[acp] + H2O (R04568, EC 2.3.1.85). Catalysed by fatty acid synthase, animal type: 109407207, FASN1, 109421176, 109421178, 109421326, 109421327, FASN3, 109427809, 109427811, 115265184, 115265185, 115265533, 115265534, 115265569.
24. trans-Tetradec-2-enoyl-[acp] <=> Tetradecanoyl-[acp]. Tetradecanoyl-[acp] + NADP+ <=> trans-Tetradec-2-enoyl-[acp] + NADPH + H+ (R04967, EC 2.3.1.85, 1.3.1.-). Catalysed by fatty acid synthase, animal type: 109407207, FASN1, 109421176, 109421178, 109421326, 109421327, FASN3, 109427809, 109427811, 115265184, 115265185, 115265533, 115265534, 115265569; mitochondrial enoyl-[acyl-carrier protein] reductase / trans-2-enoyl-CoA reductase: 109402270, 115257450, 115257894.
25. Tetradecanoyl-[acp] + Malonyl-[acyl-carrier protein] => 3-Oxohexadecanoyl-[acp]. Tetradecanoyl-[acp] + Malonyl-[acyl-carrier protein] <=> 3-Oxohexadecanoyl-[acp] + CO2 + Acyl-carrier protein (R04968, EC 2.3.1.179, 2.3.1.85). Catalysed by fatty acid synthase, animal type: 109407207, FASN1, 109421176, 109421178, 109421326, 109421327, FASN3, 109427809, 109427811, 115265184, 115265185, 115265533, 115265534, 115265569; 3-oxoacyl-[acyl-carrier-protein] synthase II: 109398827.
26. 3-Oxohexadecanoyl-[acp] <=> (3R)-3-Hydroxypalmitoyl-[acyl-carrier protein]. (3R)-3-Hydroxypalmitoyl-[acyl-carrier protein] + NADP+ <=> 3-Oxohexadecanoyl-[acp] + NADPH + H+ (R04543, EC 2.3.1.85). Catalysed by fatty acid synthase, animal type: 109407207, FASN1, 109421176, 109421178, 109421326, 109421327, FASN3, 109427809, 109427811, 115265184, 115265185, 115265533, 115265534, 115265569.
27. (3R)-3-Hydroxypalmitoyl-[acyl-carrier protein] <=> trans-Hexadec-2-enoyl-[acp]. (3R)-3-Hydroxypalmitoyl-[acyl-carrier protein] <=> trans-Hexadec-2-enoyl-[acp] + H2O (R04544, EC 2.3.1.85). Catalysed by fatty acid synthase, animal type: 109407207, FASN1, 109421176, 109421178, 109421326, 109421327, FASN3, 109427809, 109427811, 115265184, 115265185, 115265533, 115265534, 115265569.
28. trans-Hexadec-2-enoyl-[acp] <=> Hexadecanoyl-[acp]. Hexadecanoyl-[acp] + NADP+ <=> trans-Hexadec-2-enoyl-[acp] + NADPH + H+ (R04970, EC 2.3.1.85, 1.3.1.-). Catalysed by fatty acid synthase, animal type: 109407207, FASN1, 109421176, 109421178, 109421326, 109421327, FASN3, 109427809, 109427811, 115265184, 115265185, 115265533, 115265534, 115265569; mitochondrial enoyl-[acyl-carrier protein] reductase / trans-2-enoyl-CoA reductase: 109402270, 115257450, 115257894.

Fatty acid biosynthesis, initiation (module M00082, complete in this genome)
1. Acetyl-CoA <=> Malonyl-CoA. ATP + Acetyl-CoA + HCO3- <=> ADP + Orthophosphate + Malonyl-CoA (R00742, EC 6.4.1.2). Catalysed by acetyl-CoA carboxylase / biotin carboxylase 1: ACC (109430541).
2. Malonyl-CoA => Malonyl-[acyl-carrier protein]. Malonyl-CoA + Acyl-carrier protein <=> CoA + Malonyl-[acyl-carrier protein] (R01626, EC 2.3.1.39, 2.3.1.85). Catalysed by [acyl-carrier-protein] S-malonyltransferase: beg (109404952); fatty acid synthase, animal type: 109407207, FASN1, 109421176, 109421178, 109421326, 109421327, FASN3, 109427809, 109427811, 115265184, 115265185, 115265533, 115265534, 115265569.
3. From the substrate of step 1: Acetyl-CoA => Acetyl-[acyl-carrier protein]. Acetyl-CoA + Acyl-carrier protein <=> CoA + Acetyl-[acyl-carrier protein] (R01624, EC 2.3.1.85). Catalysed by fatty acid synthase, animal type: 109407207, FASN1, 109421176, 109421178, 109421326, 109421327, FASN3, 109427809, 109427811, 115265184, 115265185, 115265533, 115265534, 115265569.
4. Acetyl-[acyl-carrier protein] + Malonyl-[acyl-carrier protein] => Acetoacetyl-[acp]. Reaction R04355 (109407207, FASN1, 109421176, 109421178, 109421326, 109421327, FASN3, 109427809, 109427811, 115265184, 115265185, 115265533, 115265534, 115265569, 109398827), as in step 1 of module M00083.

Further reactions
Hexadecanoic acid => Palmitoyl-CoA. ATP + Hexadecanoic acid + CoA <=> AMP + Palmitoyl-CoA + Diphosphate (R01280, EC 6.2.1.3). Catalysed by long-chain-fatty-acid---CoA ligase: 109410363, 109410906, 109411113, 109417172, Acsl (115253916); long-chain-fatty-acid---CoA ligase: bgm (109402501), 115268605.
Acyl-[acyl-carrier protein] + Malonyl-[acyl-carrier protein] => 3-Oxoacyl-[acyl-carrier protein]. Acyl-[acyl-carrier protein] + Malonyl-[acyl-carrier protein] <=> 3-Oxoacyl-[acyl-carrier protein] + CO2 + Acyl-carrier protein (R02768, EC 2.3.1.179). Catalysed by 3-oxoacyl-[acyl-carrier-protein] synthase II: 109398827.
trans-2,3-Dehydroacyl-[acyl-carrier protein] <=> Acyl-[acyl-carrier protein]. Acyl-[acyl-carrier protein] + NADP+ <=> trans-2,3-Dehydroacyl-[acyl-carrier protein] + NADPH + H+ (R01404, EC 1.3.1.-). Catalysed by fatty acid synthase, animal type: 109407207, FASN1, 109421176, 109421178, 109421326, 109421327, FASN3, 109427809, 109427811, 115265184, 115265185, 115265533, 115265534, 115265569; mitochondrial enoyl-[acyl-carrier protein] reductase / trans-2-enoyl-CoA reductase: 109402270, 115257450, 115257894.
Hexadecanoyl-[acp] + Malonyl-[acyl-carrier protein] => 3-Oxostearoyl-[acp]. Hexadecanoyl-[acp] + Malonyl-[acyl-carrier protein] <=> 3-Oxostearoyl-[acp] + Acyl-carrier protein + CO2 (R07762, EC 2.3.1.179). Catalysed by 3-oxoacyl-[acyl-carrier-protein] synthase II: 109398827.
Tetradecanoyl-[acp] => Tetradecanoic acid. Tetradecanoyl-[acp] + H2O <=> Acyl-carrier protein + Tetradecanoic acid (R08159, EC 3.1.2.14). Catalysed by fatty acid synthase, animal type: 109407207, FASN1, 109421176, 109421178, 109421326, 109421327, FASN3, 109427809, 109427811, 115265184, 115265185, 115265533, 115265534, 115265569.
Hexadecanoyl-[acp] => Hexadecanoic acid. Hexadecanoyl-[acp] + H2O <=> Acyl-carrier protein + Hexadecanoic acid (R01706, EC 2.3.1.85). Catalysed by fatty acid synthase, animal type: 109407207, FASN1, 109421176, 109421178, 109421326, 109421327, FASN3, 109427809, 109427811, 115265184, 115265185, 115265533, 115265534, 115265569.
Malonyl-CoA + Acetyl-CoA => Long-chain fatty acid. Acetyl-CoA + n Malonyl-CoA + 2n NADPH + 2n H+ <=> Long-chain fatty acid + n CO2 + 2n NADP+ + (n+1) CoA + n H2O (R05188, EC 2.3.1.85). Catalysed by fatty acid synthase, animal type: 109407207, FASN1, 109421176, 109421178, 109421326, 109421327, FASN3, 109427809, 109427811, 115265184, 115265185, 115265533, 115265534, 115265569.
Long-chain fatty acid => Long-chain acyl-CoA. ATP + Long-chain fatty acid + CoA <=> AMP + Diphosphate + Long-chain acyl-CoA (R00390, EC 6.2.1.3). Catalysed by long-chain-fatty-acid---CoA ligase: 109410363, 109410906, 109411113, 109417172, Acsl; long-chain-fatty-acid---CoA ligase: bgm, 115268605.
Malonate => Malonyl-CoA. ATP + Malonate + CoA <=> AMP + Diphosphate + Malonyl-CoA (R12300, EC 6.2.1.76, 6.2.1.-). Catalysed by malonyl-CoA/methylmalonyl-CoA synthetase: 109402281, Acsf3 (115257375).

Other genes on the map
ND-ACP (109401281): acyl carrier protein, mitochondrial isoform X1 [K03955]
115259140: acyl carrier protein, mitochondrial-like isoform X1 [K03955]
115262729: acyl carrier protein, mitochondrial-like isoform X1 [K03955]
109400996: LOW QUALITY PROTEIN: estradiol 17-beta-dehydrogenase 8-like [K13370; EC 1.1.1.62, 1.1.1.239]
109408221: LOW QUALITY PROTEIN: estradiol 17-beta-dehydrogenase 8 [K13370; EC 1.1.1.62, 1.1.1.239]

Modules complete in this genome
beta-Oxidation, acyl-CoA synthesis (M00086)
Fatty acid biosynthesis, initiation (M00082)
Fatty acid biosynthesis, elongation (M00083)
